Thiamine diphosphate biosynthesis in Gregarina niphandrodes

Class: Cofactor biosynthesis. Proteins placed by automatic annotation (unreviewed entries).

Sub-pathway: 4-methyl-5-(2-phosphoethyl)-thiazole from 5-(2-hydroxyethyl)-4-methylthiazole
Step 1 of 1: hydroxyethylthiazole kinase (EC 2.7.1.50). Genes: GNI_056460 (A0A023B8S7)
  5-(2-hydroxyethyl)-4-methylthiazole + ATP = 4-methyl-5-(2-phosphooxyethyl)-thiazole + ADP + H(+) [RHEA:24212]
